# Protein modification > phosphorylation > TKL protein kinase superfamily > LRR-VI protein kinase families > protein kinase (LRR-VI-1)

Organism: Magnolia biondii
Source: MapMan bin assignment (PLAZA 5.0)

Genes assigned to this bin (4):
- MBI08_g37187_MAGBIO
- MBI08_g29458_MAGBIO
- MBI05_g12104_MAGBIO
- MBI01_g12911_MAGBIO

Identifier: 18.4.1.6.1
Parent bin: Protein modification > phosphorylation > TKL protein kinase superfamily > LRR-VI protein kinase families
